Fatty acid beta-oxidation in Vreelandella nanhaiensis

Class: Lipid metabolism. Proteins placed by automatic annotation (unreviewed entries).

Member: long-chain-acyl-CoA dehydrogenase (EC 1.3.8.8); medium-chain acyl-CoA dehydrogenase (EC 1.3.8.7). Genes: ELY38_09620 (A0A3S0WKL8)
  a long-chain 2,3-saturated fatty acyl-CoA + oxidized [electron-transfer flavoprotein] + H(+) = a long-chain (2E)-enoyl-CoA + reduced [electron-transfer flavoprotein] [RHEA:17721]
  a medium-chain 2,3-saturated fatty acyl-CoA + oxidized [electron-transfer flavoprotein] + H(+) = a medium-chain (2E)-enoyl-CoA + reduced [electron-transfer flavoprotein] [RHEA:14477]
Member: acetyl-CoA C-acyltransferase (EC 2.3.1.16). Genes: fadA (ELY38_13775, A0A3S0Y5R2)
  an acyl-CoA + acetyl-CoA = a 3-oxoacyl-CoA + CoA [RHEA:21564]
Member: 3-hydroxyacyl-CoA dehydrogenase (EC 1.1.1.35). Genes: fadB (ELY38_13780, A0A3S0Y2P2)
  a (3S)-3-hydroxyacyl-CoA + NAD(+) = a 3-oxoacyl-CoA + NADH + H(+) [RHEA:22432]
